MapMan bin: Vesicle trafficking > ER export trafficking > vesicle tethering > TRAPP-I tethering complex
Species: Glycine max
Database: MapMan bin assignment (PLAZA 5.0)
Identifier: 22.1.3.1
Parent bin: Vesicle trafficking > ER export trafficking > vesicle tethering
Child terms with annotated genes: Vesicle trafficking > ER export trafficking > vesicle tethering > TRAPP-I tethering complex > component TRAPPC1/BET5 (2); Vesicle trafficking > ER export trafficking > vesicle tethering > TRAPP-I tethering complex > component TRAPPC2/TRS20 (2); Vesicle trafficking > ER export trafficking > vesicle tethering > TRAPP-I tethering complex > component TRAPPC3/BET3 (2); Vesicle trafficking > ER export trafficking > vesicle tethering > TRAPP-I tethering complex > component TRAPPC4/TRS23 (3); Vesicle trafficking > ER export trafficking > vesicle tethering > TRAPP-I tethering complex > component TRAPPC5/TRS31 (2); Vesicle trafficking > ER export trafficking > vesicle tethering > TRAPP-I tethering complex > component TRAPPC6/TRS33 (2)

Vesicle trafficking > ER export trafficking > vesicle tethering > TRAPP-I tethering complex > component TRAPPC1/BET5 (2):
LOC100814071, LOC100819825

Vesicle trafficking > ER export trafficking > vesicle tethering > TRAPP-I tethering complex > component TRAPPC2/TRS20 (2):
LOC100527093, LOC100781378

Vesicle trafficking > ER export trafficking > vesicle tethering > TRAPP-I tethering complex > component TRAPPC3/BET3 (2):
- LOC100306217 (trafficking protein particle complex subunit 3-like)
- LOC100499843 (uncharacterized LOC100499843)

Vesicle trafficking > ER export trafficking > vesicle tethering > TRAPP-I tethering complex > component TRAPPC4/TRS23 (3):
LOC100305989, LOC100499988, LOC100499663

Vesicle trafficking > ER export trafficking > vesicle tethering > TRAPP-I tethering complex > component TRAPPC5/TRS31 (2):
- LOC100500147 (putative TRAPP complex subunit Trs31)
- LOC100527008 (putative TRAPP complex subunit trs31)

Vesicle trafficking > ER export trafficking > vesicle tethering > TRAPP-I tethering complex > component TRAPPC6/TRS33 (2):
- LOC100500020 (TRAPPC_bet3-like domain-containing protein)
- LOC100783297 (trafficking protein particle complex subunit 6B)
